EMBL GEMs Dethiosulfatarculus sandiegensis SPR: Folate Metabolism
Organism: Dethiosulfatarculus sandiegensis SPR
15 reactions and 14 genes.
The model file names no subsystems; reactions are grouped by the subsystem or pathway that their identifiers have in BiGG, VMH, KEGG or MetaCyc, so a group may be only a fragment of its pathway.

reaction | equation | compartment | EC | gene rule | PMID
Alkaline phosphatase  Dihydroneopterin | 2-Amino-4-hydroxy-6-(erythro-1,2,3-trihydroxypropyl)dihydropteridine triphosphate + 3 H2O -> Dihydroneopterin + 2 H+ + 3 Phosphate | cytosol | 3.1.3.1 | WP_044348672.1 | -
Formimidoyltransferase cyclodeaminase reversible | 2 H+ + 5forthf c -> 5,10-Methenyltetrahydrofolate + Ammonium | cytosol | 4.3.1.4 | - | -
Methenyltetrahydrofolate cyclohydrolase | H2O + 5,10-Methenyltetrahydrofolate <-> 10-Formyltetrahydrofolate + H+ | cytosol | 3.5.4.9 | WP_044346492.1 or WP_044346493.1 or WP_044351345.1 | -
Methylenetetrahydrofolate dehydrogenase (NADP) | 5,10-Methylenetetrahydrofolate + NADP+ <-> 5,10-Methenyltetrahydrofolate + NADPH | cytosol | 1.5.1.5 | WP_044346493.1 or WP_044351345.1 | -
Tetrahydrofolate aminomethyltransferase | H2O + 5,10-Methenyltetrahydrofolate -> 5-Formyltetrahydrofolate + H+ | cytosol | 2.1.2.10 | WP_044350195.1 | -
Aminomethyltransferase | 5-Formyltetrahydrofolate + H+ -> H2O + 5,10-Methenyltetrahydrofolate | cytosol | 2.1.2.10 | WP_044351276.1 | -
5-Formyltetrahydrofolate | 5-Formyltetrahydrofolate + L-Glutamate + H+ -> 5,6,7,8-Tetrahydrofolate + N-Formyl-L-glutamate | cytosol | 2.1.2.5 | WP_044347576.1 | -
Formate-tetrahydrofolate ligase | ATP + Formate + 5,6,7,8-Tetrahydrofolate -> 10-Formyltetrahydrofolate + ADP + Phosphate | cytosol | 6.3.4.3 | WP_044346493.1 or WP_044351345.1 | -
Formimidoyltransferase cyclodeaminase | L-Glutamate + 5forthf c <-> H+ + 5,6,7,8-Tetrahydrofolate + N-Formimidoyl-L-glutamate | cytosol | 4.3.1.4 | WP_044347576.1 | -
Glycine Cleavage System | Glycine + NAD+ + 5,6,7,8-Tetrahydrofolate -> CO2 + 5,10-Methylenetetrahydrofolate + NADH + Ammonium | cytosol | 2.1.2.10 | WP_044347547.1 | -
Methylenetetrahydrofolate dehydrogenase  NAD | 5,10-Methylenetetrahydrofolate + NAD+ -> 5,10-Methenyltetrahydrofolate + NADH | cytosol | 1.5.1.15 | WP_044346493.1 | -
5 10 methylenetetrahydrofolatereductase  NADPH | 2 H+ + 5,10-Methylenetetrahydrofolate + NADPH -> 5-Methyltetrahydrofolate + NADP+ | cytosol | 1.5.1.20 | WP_044347138.1 or WP_044348735.1 or WP_044351339.1 | -
Glycolaldehyde dehydrogenase | Glycolaldehyde + H2O + NAD+ -> Glycolate + 2 H+ + NADH | cytosol | 1.2.1.21 | WP_044349014.1 | -
2-amino-4-hydroxy-6-hydroxymethyldihydropteridine diphosphokinase | ATP + 2 Amino 4 hydroxy 6 hydroxymethyl 7 8 dihydropteridine -> AMP + H+ + 2 Amino 4 hydroxy 6 hydroxymethyl 7 8 dihydropteridine diphosphate | cytosol | - | WP_052515464.1 | -
Dihydropteroate synthase | 4-Aminobenzoate + 2 Amino 4 hydroxy 6 hydroxymethyl 7 8 dihydropteridine diphosphate -> Dihydropteroate + Diphosphate | cytosol | 2.5.1.15 | WP_052515464.1 or WP_082464502.1 | -